DTDP-L-rhamnose biosynthesis in Ferroacidibacillus organovorans

Class: Carbohydrate biosynthesis. Proteins placed by automatic annotation (unreviewed entries).

Member: dTDP-4-dehydrorhamnose 3,5-epimerase (EC 5.1.3.13). Genes: ATW55_15540 (A0A101XNY9), B2M26_11780 (A0A1V4ER94)
  dTDP-4-dehydro-6-deoxy-alpha-D-glucose = dTDP-4-dehydro-beta-L-rhamnose [RHEA:16969]
Other members. Genes: ATW55_15555 (A0A124IVP7), B2M26_11795 (A0A1V4ER95)
